Riboflavin biosynthesis in Fluviicola taffensis DSM 16823

Class: Cofactor biosynthesis. Proteins placed by automatic annotation (unreviewed entries).

Sub-pathway: 2-hydroxy-3-oxobutyl phosphate from D-ribulose 5-phosphate
Step 1 of 1: 3,4-dihydroxy-2-butanone-4-phosphate synthase (EC 4.1.99.12); GTP cyclohydrolase II (EC 3.5.4.25). Genes: ribBA (Fluta_3460, F2ICG2)
  D-ribulose 5-phosphate = (2S)-2-hydroxy-3-oxobutyl phosphate + formate + H(+) [RHEA:18457]
  GTP + 4 H2O = 2,5-diamino-6-hydroxy-4-(5-phosphoribosylamino)-pyrimidine + formate + 2 phosphate + 3 H(+) [RHEA:23704]

Sub-pathway: 5-amino-6-(D-ribitylamino)uracil from GTP
Step 2 of 4: diaminohydroxyphosphoribosylaminopyrimidine deaminase (EC 3.5.4.26); 5-amino-6-(5-phosphoribosylamino)uracil reductase (EC 1.1.1.193). Genes: Fluta_3318 (F2IAW6)
  2,5-diamino-6-hydroxy-4-(5-phosphoribosylamino)-pyrimidine + H2O + H(+) = 5-amino-6-(5-phospho-D-ribosylamino)uracil + NH4(+) [RHEA:21868]
  5-amino-6-(5-phospho-D-ribitylamino)uracil + NADP(+) = 5-amino-6-(5-phospho-D-ribosylamino)uracil + NADPH + H(+) [RHEA:17845]

Sub-pathway: riboflavin from 2-hydroxy-3-oxobutyl phosphate and 5-amino-6-(D-ribitylamino)uracil
Step 1 of 2: 6,7-dimethyl-8-ribityllumazine synthase (EC 2.5.1.78). Genes: ribH (Fluta_0014, F2I9N1)
  (2S)-2-hydroxy-3-oxobutyl phosphate + 5-amino-6-(D-ribitylamino)uracil = 6,7-dimethyl-8-(1-D-ribityl)lumazine + phosphate + 2 H2O + H(+) [RHEA:26152]
